Sod3
Organism: Rattus norvegicus (translated from human by orthology)
Evidence: text mining, prediction, high-throughput screens or automatic expansion of pathway diagrams; not curated as such by hand
Identifier: Q08420
Protein name: Extracellular superoxide dismutase [Cu-Zn]

Text-mined or predicted regulation:
Sp1 (Transcription factor Sp1) induces transcription of Sod3 [ExTRI; PMID 15451065, 18314536, 20079429]
Sp3 induces transcription of Sod3 [ExTRI; PMID 15451065, 18314536, 20079429]
A6HTZ6 induces transcription of Sod3 [ExTRI; PMID 12374566]
Cebpb (CCAAT/enhancer-binding protein beta) induces transcription of Sod3 [ExTRI; PMID 15479564]
Transcription factors without a cited paper, each regulates transcription of Sod3: A0A8I5ZMQ8, Foxa1, Gata3, Tfap2c [PAZAR, DoRothEA confidence D]; Ep300, Fos, Gata2, Jun [ENCODE-distal]